Adenosylcobalamin biosynthesis in Flavobacterium crocinum

Class: Cofactor biosynthesis. Proteins placed by automatic annotation (unreviewed entries).

Sub-pathway: adenosylcobalamin from cob(II)yrinate a,c-diamide
Step 2 of 7: corrinoid adenosyltransferase (EC 2.5.1.17). Genes: HYN56_24720 (A0A2S1YU44)
  2 cob(II)alamin + reduced [electron-transfer flavoprotein] + 2 ATP = 2 adenosylcob(III)alamin + 2 triphosphate + oxidized [electron-transfer flavoprotein] + 3 H(+) [RHEA:28671]
  2 cob(II)yrinate a,c diamide + reduced [electron-transfer flavoprotein] + 2 ATP = 2 adenosylcob(III)yrinate a,c-diamide + 2 triphosphate + oxidized [electron-transfer flavoprotein] + 3 H(+) [RHEA:11528]
Step 5 of 7: adenosylcobinamide-phosphate guanylyltransferase (EC 2.7.7.62); adenosylcobinamide kinase (EC 2.7.1.156). Genes: HYN56_00460 (A0A2S1YFF0)
  adenosylcob(III)inamide phosphate + GTP + H(+) = adenosylcob(III)inamide-GDP + diphosphate [RHEA:22712]
  adenosylcob(III)inamide + ATP = adenosylcob(III)inamide phosphate + ADP + H(+) [RHEA:15769]
  adenosylcob(III)inamide + GTP = adenosylcob(III)inamide phosphate + GDP + H(+) [RHEA:15765]
Step 7 of 7: adenosylcobinamide-GDP ribazoletransferase (EC 2.7.8.26). Genes: cobS (HYN56_00475, A0A2S1YFG1)
  alpha-ribazole 5'-phosphate + adenosylcob(III)inamide-GDP = adenosylcob(III)alamin 5'-phosphate + GMP + H(+) [RHEA:23560]
  alpha-ribazole + adenosylcob(III)inamide-GDP = adenosylcob(III)alamin + GMP + H(+) [RHEA:16049]
